Lysine metabolism in Lysinibacillus sphaericus OT4b25
Subsystem of AGORA2 Lysinibacillus sphaericus OT4b25, a genome-scale metabolic model of Lysinibacillus sphaericus OT4b25, version 2.01. It holds 4 reactions and 3 genes.
Reactions are grouped by the subsystem they have in other AGORA2 strains.

1. diaminopimelate decarboxylase, EC 4.1.1.20
   meso-2,6-Diaminoheptanedioate + H+ → CO2 + L-lysine  (cytoplasm)
   Genes: Lysinibacillus_sphaericus_OT4b25__.RAST.CDS.4145
   MetaNetX MNXR1430

2. Lysine 2,3-aminomutase (EC 5.4.3.2)
   L-lysine ⇌ (3S)-3,6-Diaminohexanoate  (cytoplasm)
   Genes: Lysinibacillus_sphaericus_OT4b25__.RAST.CDS.2567
   MetaNetX MNXR3345

3. lysine decarboxylase, EC 4.1.1.18
   H+ + L-lysine → 1,5-Diaminopentane + CO2  (cytoplasm)
   Genes: Lysinibacillus_sphaericus_OT4b25__.RAST.CDS.4477
   MetaNetX MNXR3346

4. L-2-Amino-6-oxopimelate conversion to 2,3,4,5-Tetrahydrodipicolinate (spontaneous)
   L-2-Amino-6-oxopimelate → H2O + H+ + 2,3,4,5-Tetrahydrodipicolinate  (cytoplasm)
   MetaNetX MNXR15641